Pathway: Nitrogen metabolism - Frankia alni
KEGG pathway fal00910
Organism: Frankia alni (Prokaryotes > Bacteria > Actinomycetota > Frankia)
Projected from a reference pathway through KEGG orthologs, so not all of it need apply to this organism.
Class: Metabolism > Energy metabolism

[Reactions]
  Nitrogen => Ammonia. 16 ATP + Nitrogen + 8 Reduced ferredoxin + 8 H+ + 16 H2O <=> 16 Orthophosphate + 16 ADP + 8 Oxidized ferredoxin + 2 Ammonia + Hydrogen (R05185, EC 1.18.6.1). Catalysed by nitrogenase molybdenum-iron protein alpha chain: nifD (FRAAL6812); nitrogenase iron protein NifH: nifH (FRAAL6813); nitrogenase molybdenum-iron protein beta chain: nifK (FRAAL6811).
  Nitrite => Ammonia. Ammonia + 3 NAD+ + 2 H2O <=> Nitrite + 3 NADH + 3 H+ (R00787, EC 1.7.1.15). Catalysed by nitrite reductase (NADH) large subunit: nirB (FRAAL1355); nitrite reductase (NADH) small subunit: nirD (FRAAL1356).
  Ammonia => L-Glutamine. ATP + L-Glutamate + Ammonia <=> ADP + Orthophosphate + L-Glutamine (R00253, EC 6.3.1.2). Catalysed by glutamine synthetase: FRAAL0678, glnIII (FRAAL1887), glnA (FRAAL5161), glnII (FRAAL5163), glnA1 (FRAAL5165), FRAAL6426.
  L-Glutamate <=> Ammonia. L-Glutamate + NAD+ + H2O <=> 2-Oxoglutarate + Ammonia + NADH + H+ (R00243, EC 1.4.1.2, 1.4.1.3). Catalysed by glutamate dehydrogenase (NAD(P)+): gdhA (FRAAL6693); glutamate dehydrogenase: FRAAL0156.
  L-Glutamate <=> Ammonia. L-Glutamate + NADP+ + H2O <=> 2-Oxoglutarate + Ammonia + NADPH + H+ (R00248, EC 1.4.1.13, 1.4.1.3). Catalysed by glutamate dehydrogenase (NAD(P)+): gdhA; glutamate synthase (NADPH) large chain: gltB (FRAAL4965); glutamate synthase (NADPH) small chain: gltD (FRAAL4964).
  L-Glutamine => L-Glutamate. 2 L-Glutamate + NADP+ <=> L-Glutamine + 2-Oxoglutarate + NADPH + H+ (R00114, EC 1.4.1.13). Catalysed by glutamate synthase (NADPH) large chain: gltB; glutamate synthase (NADPH) small chain: gltD.
  CO2 => HCO3-. HCO3- + H+ <=> CO2 + H2O (R10092, EC 4.2.1.1). Catalysed by carbonic anhydrase: FRAAL1222, FRAAL2803, FRAAL4724, FRAAL4889.

[Other genes on the map]
  FRAAL2076: Nitrite extrusion protein [K02575]

[Modules complete in this genome]
  Nitrogen fixation, nitrogen => ammonia (M00175)
